AGORA2 Aminivibrio pyruvatiphilus DSM 25964: Glyoxylate and dicarboxylate metabolism
Organism: Aminivibrio pyruvatiphilus DSM 25964
10 reactions and 10 genes.

1. formamidase (FORAMD), EC 3.5.1.49
   Formamide + Water → Formate + Ammonium  (cytosol)

2. Formate Dehydrogenase (FDH), EC 1.2.1.2
   Formate + Nicotinamide adenine dinucleotide → Carbon dioxide + Nicotinamide adenine dinucleotide - reduced  (cytosol)
   Genes: Aminivibrio_pyruvatiphilus_DSM_25964__.RAST.CDS.2704 or Aminivibrio_pyruvatiphilus_DSM_25964__.RAST.CDS.3135

3. Phosphoglycolate Phosphatase (PGLYCP), EC 3.1.3.18
   2-phosphonatoglycolate(3-) + Water → glycolate + hydrogenphosphate  (cytosol)
   Genes: Aminivibrio_pyruvatiphilus_DSM_25964__.RAST.CDS.567

4. Glycolate oxidase (GLYCTO1), EC 1.1.3.15
   glycolate + O2 → glyoxylate + Hydrogen peroxide  (cytosol)
   Genes: unknown gene and (Aminivibrio_pyruvatiphilus_DSM_25964__.RAST.CDS.74 or Aminivibrio_pyruvatiphilus_DSM_25964__.RAST.CDS.2471)

5. Glycolate oxidase (GLYCTO2), EC 1.1.3.15
   glycolate + Ubiquinone-8 → glyoxylate + Ubiquinol-8  (cytosol)
   Genes: unknown genes and (Aminivibrio_pyruvatiphilus_DSM_25964__.RAST.CDS.74 or Aminivibrio_pyruvatiphilus_DSM_25964__.RAST.CDS.2471)

6. Glycolate oxidase (GLYCTO3), EC 1.1.3.15
   glycolate + Menaquinone 8 → glyoxylate + Menaquinol 8  (cytosol)
   Genes: unknown gene and (Aminivibrio_pyruvatiphilus_DSM_25964__.RAST.CDS.2471 or Aminivibrio_pyruvatiphilus_DSM_25964__.RAST.CDS.74) and unknown gene

7. Glycolate oxidase (GLYCTO4), EC 1.1.3.15
   2-Demethylmenaquinone 8 + glycolate → 2-Demethylmenaquinol 8 + glyoxylate  (cytosol)
   Genes: unknown gene and (Aminivibrio_pyruvatiphilus_DSM_25964__.RAST.CDS.2471 or Aminivibrio_pyruvatiphilus_DSM_25964__.RAST.CDS.74) and unknown gene

8. L(+)-tartrate dehydratase (TARTD), EC 4.2.1.32
   L-tartrate → Water + Oxaloacetate  (cytosol)
   Genes: Aminivibrio_pyruvatiphilus_DSM_25964__.RAST.CDS.3186 or Aminivibrio_pyruvatiphilus_DSM_25964__.RAST.CDS.3187

9. tartronate semialdehyde reductase irreversible (TRSAR)
   2-Hydroxy-3-oxopropanoate + proton + Nicotinamide adenine dinucleotide - reduced → D-glycerate + Nicotinamide adenine dinucleotide  (cytosol)
   Genes: Aminivibrio_pyruvatiphilus_DSM_25964__.RAST.CDS.1395 or Aminivibrio_pyruvatiphilus_DSM_25964__.RAST.CDS.2812 or Aminivibrio_pyruvatiphilus_DSM_25964__.RAST.CDS.1472

10. tartronate semialdehyde reductase, NADP (TRSARry), EC 1.1.1.60
   2-Hydroxy-3-oxopropanoate + proton + Nicotinamide adenine dinucleotide phosphate - reduced ⇌ D-glycerate + Nicotinamide adenine dinucleotide phosphate  (cytosol)
   Genes: Aminivibrio_pyruvatiphilus_DSM_25964__.RAST.CDS.1395 or Aminivibrio_pyruvatiphilus_DSM_25964__.RAST.CDS.2812 or Aminivibrio_pyruvatiphilus_DSM_25964__.RAST.CDS.1472

Genes: Aminivibrio_pyruvatiphilus_DSM_25964__.RAST.CDS.2704, Aminivibrio_pyruvatiphilus_DSM_25964__.RAST.CDS.3135, Aminivibrio_pyruvatiphilus_DSM_25964__.RAST.CDS.74, Aminivibrio_pyruvatiphilus_DSM_25964__.RAST.CDS.2471, Aminivibrio_pyruvatiphilus_DSM_25964__.RAST.CDS.567, Aminivibrio_pyruvatiphilus_DSM_25964__.RAST.CDS.3186, Aminivibrio_pyruvatiphilus_DSM_25964__.RAST.CDS.3187, Aminivibrio_pyruvatiphilus_DSM_25964__.RAST.CDS.1395, Aminivibrio_pyruvatiphilus_DSM_25964__.RAST.CDS.2812, Aminivibrio_pyruvatiphilus_DSM_25964__.RAST.CDS.1472